Organism: Ruegeria faecimaris. Proteins placed by automatic annotation (unreviewed entries).

Member: D-alanine--D-alanine ligase (EC 6.3.2.4). Genes: ddl (SAMN06265380_1011243, A0A521BUV2)
  2 D-alanine + ATP = D-alanyl-D-alanine + ADP + phosphate + H(+) [RHEA:11224]
Member: UDP-N-acetylmuramate dehydrogenase (EC 1.3.1.98). Genes: murB (SAMN06265380_1011244, A0A521BUW8)
  UDP-N-acetyl-alpha-D-muramate + NADP(+) = UDP-N-acetyl-3-O-(1-carboxyvinyl)-alpha-D-glucosamine + NADPH + H(+) [RHEA:12248]
Member: glutamate racemase (EC 5.1.1.3). Genes: murI (SAMN06265380_101670, A0A521B9B5)
  L-glutamate = D-glutamate [RHEA:12813]
Member: UDP-N-acetylmuramoyl-L-alanine--D-glutamate ligase (EC 6.3.2.9). Genes: murD (SAMN06265380_1011252, A0A521BWS0)
  UDP-N-acetyl-alpha-D-muramoyl-L-alanine + D-glutamate + ATP = UDP-N-acetyl-alpha-D-muramoyl-L-alanyl-D-glutamate + ADP + phosphate + H(+) [RHEA:16429]
Member: UDP-N-acetylglucosamine 1-carboxyvinyltransferase (EC 2.5.1.7). Genes: murA (SAMN06265380_11272, A0A521EN48)
  phosphoenolpyruvate + UDP-N-acetyl-alpha-D-glucosamine = UDP-N-acetyl-3-O-(1-carboxyvinyl)-alpha-D-glucosamine + phosphate [RHEA:18681]
Member: UDP-N-acetylmuramate--L-alanine ligase (EC 6.3.2.8). Genes: murC (SAMN06265380_1011247, A0A521BUZ6)
  UDP-N-acetyl-alpha-D-muramate + L-alanine + ATP = UDP-N-acetyl-alpha-D-muramoyl-L-alanine + ADP + phosphate + H(+) [RHEA:23372]
Member: UDP-N-acetylmuramoyl-L-alanyl-D-glutamate--2,6-diaminopimelate ligase (EC 6.3.2.13). Genes: murE (SAMN06265380_1011255, A0A521BV75)
  UDP-N-acetyl-alpha-D-muramoyl-L-alanyl-D-glutamate + meso-2,6-diaminopimelate + ATP = UDP-N-acetyl-alpha-D-muramoyl-L-alanyl-gamma-D-glutamyl-meso-2,6-diaminopimelate + ADP + phosphate + H(+) [RHEA:23676]
Member: peptidoglycan glycosyltransferase (EC 2.4.99.28). Genes: SAMN06265380_101270 (A0A521AQW6), mrdB (SAMN06265380_102219, A0A521C9U4), SAMN06265380_109102 (A0A521E5H3), mtgA (SAMN06265380_12042, A0A521FDD1)
  [GlcNAc-(1->4)-Mur2Ac(oyl-L-Ala-gamma-D-Glu-L-Lys-D-Ala-D-Ala)](n)-di-trans,octa-cis-undecaprenyl diphosphate + beta-D-GlcNAc-(1->4)-Mur2Ac(oyl-L-Ala-gamma-D-Glu-L-Lys-D-Ala-D-Ala)-di-trans,octa-cis-undecaprenyl diphosphate = [GlcNAc-(1->4)-Mur2Ac(oyl-L-Ala-gamma-D-Glu-L-Lys-D-Ala-D-Ala)](n+1)-di-trans,octa-cis-undecaprenyl diphosphate + di-trans,octa-cis-undecaprenyl diphosphate + H(+) [RHEA:23708]
Member: UDP-N-acetylmuramoyl-tripeptide--D-alanyl-D-alanine ligase (EC 6.3.2.10). Genes: murF (SAMN06265380_1011254, A0A521BV59)
  D-alanyl-D-alanine + UDP-N-acetyl-alpha-D-muramoyl-L-alanyl-gamma-D-glutamyl-meso-2,6-diaminopimelate + ATP = UDP-N-acetyl-alpha-D-muramoyl-L-alanyl-gamma-D-glutamyl-meso-2,6-diaminopimeloyl-D-alanyl-D-alanine + ADP + phosphate + H(+) [RHEA:28374]
Member: phospho-N-acetylmuramoyl-pentapeptide-transferase (EC 2.7.8.13). Genes: mraY (SAMN06265380_1011253, A0A521BV63)
  UDP-N-acetyl-alpha-D-muramoyl-L-alanyl-gamma-D-glutamyl-meso-2,6-diaminopimeloyl-D-alanyl-D-alanine + di-trans,octa-cis-undecaprenyl phosphate = di-trans,octa-cis-undecaprenyl diphospho-N-acetyl-alpha-D-muramoyl-L-alanyl-D-glutamyl-meso-2,6-diaminopimeloyl-D-alanyl-D-alanine + UMP [RHEA:28386]
Member: undecaprenyldiphospho-muramoylpentapeptide beta-N-acetylglucosaminyltransferase (EC 2.4.1.227). Genes: murG (SAMN06265380_1011248, A0A521BWN7)
  di-trans,octa-cis-undecaprenyl diphospho-N-acetyl-alpha-D-muramoyl-L-alanyl-D-glutamyl-meso-2,6-diaminopimeloyl-D-alanyl-D-alanine + UDP-N-acetyl-alpha-D-glucosamine = di-trans,octa-cis-undecaprenyl diphospho-[N-acetyl-alpha-D-glucosaminyl-(1->4)]-N-acetyl-alpha-D-muramoyl-L-alanyl-D-glutamyl-meso-2,6-diaminopimeloyl-D-alanyl-D-alanine + UDP + H(+) [RHEA:31227]
Other members. Genes: SAMN06265380_101538 (A0A521B3G3), SAMN06265380_101690 (A0A521BB18), SAMN06265380_1011125 (A0A521BUD5), murJ (SAMN06265380_102202, A0A521C7D7), SAMN06265380_102238 (A0A521C8Y6), SAMN06265380_105114 (A0A521D9U2), SAMN06265380_10647 (A0A521DGG4), SAMN06265380_10938 (A0A521E2Z8)

Pathway: peptidoglycan biosynthesis (cell wall biogenesis) in Ruegeria faecimaris.
